RNA processing > organelle machinery > pre-mRNA splicing > mitochondrial RNA splicing > group-II intron splicing > RNA helicase (PMH)
Lolium perenne, MapMan bin assignment (PLAZA 5.0)

Identifier: 16.11.4.2.1.4
Parent bin: RNA processing > organelle machinery > pre-mRNA splicing > mitochondrial RNA splicing > group-II intron splicing

Genes assigned to this bin (2):
- V3.Lp_chr2_0G12050
- V3.Lp_chr5_0G2062
